Organism: Kurthia sibirica. Proteins placed by automatic annotation (unreviewed entries).

Sub-pathway: GMP from XMP (L-Gln route)
Step 1 of 1: GMP synthase (glutamine-hydrolyzing) (EC 6.3.5.2). Genes: guaA (DEX24_12890, A0A2U3AJ86)
  XMP + L-glutamine + ATP + H2O = GMP + L-glutamate + AMP + diphosphate + 2 H(+) [RHEA:11680]

Pathway: GMP biosynthesis (purine metabolism) in Kurthia sibirica.
